Glycine, serine and threonine metabolism - Streptomyces pratensis
KEGG pathway sfa00260
Organism: Streptomyces pratensis (Prokaryotes > Bacteria > Actinomycetota > Streptomyces)
Genes are placed on KEGG's reference pathway by orthology. The organism may not use every step.
Class: Metabolism > Amino acid metabolism

Threonine biosynthesis, aspartate => homoserine => threonine (module M00018, complete in this genome)
1. L-Aspartate => 4-Phospho-L-aspartate. ATP + L-Aspartate <=> ADP + 4-Phospho-L-aspartate (R00480, EC 2.7.2.4). Catalysed by aspartate kinase: Sfla_3381.
2. 4-Phospho-L-aspartate => L-Aspartate 4-semialdehyde. L-Aspartate 4-semialdehyde + Orthophosphate + NADP+ <=> 4-Phospho-L-aspartate + NADPH + H+ (R02291, EC 1.2.1.11). Catalysed by aspartate-semialdehyde dehydrogenase: Sfla_3382, Sfla_4236.
3. L-Aspartate 4-semialdehyde <=> L-Homoserine. L-Homoserine + NAD+ <=> L-Aspartate 4-semialdehyde + NADH + H+ (R01773, EC 1.1.1.3). Catalysed by homoserine dehydrogenase: Sfla_1972. Alternatively: L-Homoserine + NADP+ <=> L-Aspartate 4-semialdehyde + NADPH + H+ (R01775, EC 1.1.1.3). Catalysed by homoserine dehydrogenase: Sfla_1972.
4. L-Homoserine => O-Phospho-L-homoserine. ATP + L-Homoserine <=> ADP + O-Phospho-L-homoserine (R01771, EC 2.7.1.39). Catalysed by homoserine kinase: Sfla_1970.
5. O-Phospho-L-homoserine => L-Threonine. O-Phospho-L-homoserine + H2O <=> L-Threonine + Orthophosphate (R01466, EC 4.2.3.1). Catalysed by threonine synthase: Sfla_1971, Sfla_2794, Sfla_2202.

Ectoine biosynthesis, aspartate => ectoine (module M00033, complete in this genome)
1. L-Aspartate => 4-Phospho-L-aspartate. Reaction R00480 (Sfla_3381), as in step 1 of module M00018.
2. 4-Phospho-L-aspartate => L-Aspartate 4-semialdehyde. Reaction R02291 (Sfla_3382, Sfla_4236), as in step 2 of module M00018.
3. L-Aspartate 4-semialdehyde => L-2,4-Diaminobutanoate. L-Glutamate + L-Aspartate 4-semialdehyde <=> 2-Oxoglutarate + L-2,4-Diaminobutanoate (R06977, EC 2.6.1.76). Catalysed by diaminobutyrate-2-oxoglutarate transaminase: Sfla_1559, Sfla_4957, Sfla_5670, Sfla_0094.
4. L-2,4-Diaminobutanoate => N(gamma)-Acetyldiaminobutyrate. L-2,4-Diaminobutanoate + Acetyl-CoA <=> N(gamma)-Acetyldiaminobutyrate + CoA (R06978, EC 2.3.1.178). Catalysed by L-2,4-diaminobutyric acid acetyltransferase: Sfla_4958, Sfla_5669.
5. N(gamma)-Acetyldiaminobutyrate => Ectoine. N(gamma)-Acetyldiaminobutyrate <=> H2O + Ectoine (R06979, EC 4.2.1.108). Catalysed by L-ectoine synthase: Sfla_4956, Sfla_5671.

Serine biosynthesis, glycerate-3P => serine (module M00020, complete in this genome)
1. 3-Phospho-D-glycerate <=> 3-Phosphonooxypyruvate. 3-Phospho-D-glycerate + NAD+ <=> 3-Phosphonooxypyruvate + NADH + H+ (R01513, EC 1.1.1.95). Catalysed by D-3-phosphoglycerate dehydrogenase / 2-oxoglutarate reductase: Sfla_1823.
2. 3-Phosphonooxypyruvate <=> O-Phospho-L-serine. O-Phospho-L-serine + 2-Oxoglutarate <=> 3-Phosphonooxypyruvate + L-Glutamate (R04173, EC 2.6.1.52). Catalysed by phosphoserine aminotransferase: Sfla_2702.
3. O-Phospho-L-serine => L-Serine. O-Phospho-L-serine + H2O <=> L-Serine + Orthophosphate (R00582, EC 3.1.3.3). Catalysed by phosphoserine phosphatase: Sfla_5011.

Glycine cleavage system (module M00621, complete in this genome)
1. Glycine + Lipoylprotein <=> [Protein]-S8-aminomethyldihydrolipoyllysine + CO2 (R03425, EC 1.4.4.2). Catalysed by glycine cleavage system P protein (glycine dehydrogenase): Sfla_5490.
2. [Protein]-S8-aminomethyldihydrolipoyllysine + Tetrahydrofolate <=> Dihydrolipoylprotein + 5,10-Methylenetetrahydrofolate + Ammonia (R04125, EC 2.1.2.10). Catalysed by glycine cleavage system T protein (aminomethyltransferase): Sfla_1867.
3. Dihydrolipoylprotein => Lipoylprotein. Dihydrolipoylprotein + NAD+ <=> Lipoylprotein + NADH + H+ (R03815, EC 1.8.1.4). Catalysed by dihydrolipoyl dehydrogenase: Sfla_4646.
4. From the substrate of step 2: Glycine + Tetrahydrofolate => Ammonia + 5,10-Methylenetetrahydrofolate. Glycine + Tetrahydrofolate + NAD+ <=> 5,10-Methylenetetrahydrofolate + Ammonia + CO2 + NADH + H+ (R01221, EC 1.4.1.27). Catalysed by glycine cleavage system P protein (glycine dehydrogenase): Sfla_5490; dihydrolipoyl dehydrogenase: Sfla_4646; glycine cleavage system T protein (aminomethyltransferase): Sfla_1867; glycine cleavage system H protein: Sfla_1868.

Cysteine biosynthesis, homocysteine + serine => cysteine (module M00338, complete in this genome)
1. L-Serine + L-Homocysteine => L-Cystathionine. L-Serine + L-Homocysteine <=> L-Cystathionine + H2O (R01290, EC 4.2.1.22). Catalysed by cystathionine beta-synthase: Sfla_3825.
2. L-Cystathionine <=> L-Cysteine. L-Cystathionine + H2O <=> L-Cysteine + Ammonia + 2-Oxobutanoate (R01001, EC 4.4.1.1). Catalysed by cystathionine gamma-lyase: Sfla_3140.

Further reactions
* Glycine <=> L-Serine. 5,10-Methylenetetrahydrofolate + Glycine + H2O <=> Tetrahydrofolate + L-Serine (R00945, EC 2.1.2.1). Catalysed by glycine hydroxymethyltransferase: Sfla_1961, Sfla_1869.
* L-Serine => Pyruvate. L-Serine <=> Pyruvate + Ammonia (R00220, EC 4.3.1.17, 4.3.1.19). Catalysed by L-serine dehydratase: Sfla_1870; threonine dehydratase: Sfla_2308.
* Betaine aldehyde => Betaine. Betaine aldehyde + NAD+ + H2O <=> Betaine + NADH + 2 H+ (R02565, EC 1.2.1.8). Catalysed by betaine-aldehyde dehydrogenase: Sfla_1677, Sfla_0761, Sfla_1670.
* Betaine aldehyde => Betaine. Betaine aldehyde + NADP+ + H2O <=> Betaine + NADPH + 2 H+ (R02566, EC 1.2.1.8). Catalysed by betaine-aldehyde dehydrogenase: Sfla_1677, Sfla_0761, Sfla_1670.
* L-2,4-Diaminobutanoate => 1,3-Diaminopropane. L-2,4-Diaminobutanoate <=> 1,3-Diaminopropane + CO2 (R07650, EC 4.1.1.86). Catalysed by L-2,4-diaminobutyrate decarboxylase: Sfla_4107, Sfla_4815.
* Ectoine => 5-Hydroxyectoine. Ectoine + 2-Oxoglutarate + Oxygen <=> 5-Hydroxyectoine + Succinate + CO2 (R08050, EC 1.14.11.55). Catalysed by ectoine hydroxylase: Sfla_4955, Sfla_5672.
* L-Threonine <=> Glycine. L-Threonine <=> Glycine + Acetaldehyde (R00751, EC 4.1.2.48). Catalysed by threonine aldolase: Sfla_1478, Sfla_5753.
* Glycine => Glyoxylate. Glycine + H2O + Oxygen <=> Glyoxylate + Ammonia + Hydrogen peroxide (R00366, EC 1.4.3.3). Catalysed by D-amino-acid oxidase: Sfla_0667.
* Glycine <=> L-2-Amino-3-oxobutanoic acid. Acetyl-CoA + Glycine <=> CoA + L-2-Amino-3-oxobutanoic acid (R00371, EC 2.3.1.29). Catalysed by glycine C-acetyltransferase: Sfla_1181.
* Glycine <=> L-Allothreonine. L-Allothreonine <=> Glycine + Acetaldehyde (R06171, EC 4.1.2.48). Catalysed by threonine aldolase: Sfla_1478, Sfla_5753.
* L-Threonine => 2-Oxobutanoate. L-Threonine <=> 2-Oxobutanoate + Ammonia (R00996, EC 4.3.1.19). Catalysed by threonine dehydratase: Sfla_2308.
* L-Threonine => L-2-Amino-3-oxobutanoic acid. L-Threonine + NAD+ <=> L-2-Amino-3-oxobutanoic acid + NADH + H+ (R01465, EC 1.1.1.103). Catalysed by threonine 3-dehydrogenase: Sfla_1182.
* L-Serine => L-Cysteine. L-Serine + Hydrogen sulfide <=> L-Cysteine + H2O (R00891, EC 4.2.1.22). Catalysed by cystathionine beta-synthase: Sfla_3825.
* L-Serine => Phosphatidylserine. CDP-diacylglycerol + L-Serine <=> CMP + Phosphatidylserine (R01800, EC 2.7.8.8). Catalysed by CDP-diacylglycerol---serine O-phosphatidyltransferase: Sfla_0911.
* L-Serine => L-Tryptophan. L-Serine + Indoleglycerol phosphate <=> L-Tryptophan + D-Glyceraldehyde 3-phosphate + H2O (R02722, EC 4.2.1.20). Catalysed by tryptophan synthase alpha chain: Sfla_4791; tryptophan synthase beta chain: Sfla_4790.
* D-Glycerate => 2-Phospho-D-glycerate. D-Glycerate + ATP <=> 2-Phospho-D-glycerate + ADP (R08572, EC 2.7.1.165). Catalysed by glycerate 2-kinase: Sfla_0921.
* 2-Phospho-D-glycerate <=> 3-Phospho-D-glycerate (R01518, EC 5.4.2.11). Catalysed by 2,3-bisphosphoglycerate-dependent phosphoglycerate mutase: Sfla_2840.

Modules complete in this genome
* Serine biosynthesis, glycerate-3P => serine (M00020)
* Ectoine biosynthesis, aspartate => ectoine (M00033)
* Cysteine biosynthesis, homocysteine + serine => cysteine (M00338)
* Threonine biosynthesis, aspartate => homoserine => threonine (M00018)
* Glycine cleavage system (M00621)
